A KEGG organism pathway
Organism: Vibrio qinghaiensis (Prokaryotes > Bacteria > other Gammaproteobacteria > Vibrio)
Derived from the reference map by orthology, which does not show that the pathway is active here.

[Reaction sequence 1]
Step 1: L-Glutamine => Carbamoyl phosphate. 2 ATP + L-Glutamine + HCO3- + H2O <=> 2 ADP + Orthophosphate + L-Glutamate + Carbamoyl phosphate (R00575, EC 6.3.5.5). Catalysed by carbamoyl-phosphate synthase large subunit: carB (CCZ37_10450); carbamoyl-phosphate synthase small subunit: CCZ37_10455.
Step 2: Carbamoyl phosphate => N-Carbamoyl-L-aspartate. Carbamoyl phosphate + L-Aspartate <=> Orthophosphate + N-Carbamoyl-L-aspartate (R01397, EC 2.1.3.2). Catalysed by aspartate carbamoyltransferase catalytic subunit: pyrB (CCZ37_11080), pyrB (CCZ37_12045); aspartate carbamoyltransferase regulatory subunit: CCZ37_11085, CCZ37_12050.
Step 3: N-Carbamoyl-L-aspartate <=> (S)-Dihydroorotate. (S)-Dihydroorotate + H2O <=> N-Carbamoyl-L-aspartate (R01993, EC 3.5.2.3). Catalysed by dihydroorotase: CCZ37_03460, CCZ37_14280.
Step 4: (S)-Dihydroorotate <=> Orotate. (S)-Dihydroorotate + Quinone <=> Orotate + Hydroquinone (R01868, EC 1.3.5.2). Catalysed by dihydroorotate dehydrogenase: CCZ37_06325.
Step 5: Orotate + 5-Phospho-alpha-D-ribose 1-diphosphate <=> Orotidine 5'-phosphate. Orotidine 5'-phosphate + Diphosphate <=> Orotate + 5-Phospho-alpha-D-ribose 1-diphosphate (R01870, EC 2.4.2.10). Catalysed by orotate phosphoribosyltransferase: CCZ37_12640.
Step 6: Orotidine 5'-phosphate => UMP. Orotidine 5'-phosphate <=> UMP + CO2 (R00965, EC 4.1.1.23). Catalysed by orotidine-5'-phosphate decarboxylase: pyrF (CCZ37_08015).

[Reaction sequence 2]
Step 1: UMP <=> UDP. ATP + UMP <=> ADP + UDP (R00158, EC 2.7.4.22). Catalysed by uridylate kinase: CCZ37_09900.
Step 2: UDP <=> UTP. ATP + UDP <=> ADP + UTP (R00156, EC 2.7.4.6). Catalysed by nucleoside-diphosphate kinase: CCZ37_03340.
Step 3: UTP => CTP. ATP + UTP + Ammonia <=> ADP + Orthophosphate + CTP (R00571, EC 6.3.4.2). Catalysed by CTP synthase: pyrG (CCZ37_10730). Alternatively: ATP + UTP + L-Glutamine + H2O <=> ADP + Orthophosphate + CTP + L-Glutamate (R00573, EC 6.3.4.2). Catalysed by CTP synthase: pyrG.
Step 4: CTP <=> CDP. ATP + CDP <=> ADP + CTP (R00570, EC 2.7.4.6). Catalysed by nucleoside-diphosphate kinase: CCZ37_03340.

[Reaction sequence 3]
Step 1: ADP => dADP. dADP + Thioredoxin disulfide + H2O <=> Thioredoxin + ADP (R02017, EC 1.17.4.1). Catalysed by ribonucleoside-diphosphate reductase alpha chain: CCZ37_05995; ribonucleoside-diphosphate reductase beta chain: CCZ37_05990.
Step 2: dADP => dATP. ATP + dADP <=> ADP + dATP (R01137, EC 2.7.4.6). Catalysed by nucleoside-diphosphate kinase: CCZ37_03340.
Step 3: New starting compound: GDP => dGDP. dGDP + Thioredoxin disulfide + H2O <=> GDP + Thioredoxin (R02019, EC 1.17.4.1). Catalysed by ribonucleoside-diphosphate reductase alpha chain: CCZ37_05995; ribonucleoside-diphosphate reductase beta chain: CCZ37_05990.
Step 4: dGDP => dGTP. ATP + dGDP <=> ADP + dGTP (R01857, EC 2.7.4.6). Catalysed by nucleoside-diphosphate kinase: CCZ37_03340.
Step 5: New starting compound: CDP => dCDP. dCDP + Thioredoxin disulfide + H2O <=> Thioredoxin + CDP (R02024, EC 1.17.4.1). Catalysed by ribonucleoside-diphosphate reductase alpha chain: CCZ37_05995; ribonucleoside-diphosphate reductase beta chain: CCZ37_05990.
Step 6: dCDP <=> dCTP. ATP + dCDP <=> ADP + dCTP (R02326, EC 2.7.4.6). Catalysed by nucleoside-diphosphate kinase: CCZ37_03340.
Step 7: New starting compound: UDP => dUDP. dUDP + Thioredoxin disulfide + H2O <=> Thioredoxin + UDP (R02018, EC 1.17.4.1). Catalysed by ribonucleoside-diphosphate reductase alpha chain: CCZ37_05995; ribonucleoside-diphosphate reductase beta chain: CCZ37_05990.
Step 8: dUDP <=> dUTP. ATP + dUDP <=> ADP + dUTP (R02331, EC 2.7.4.6). Catalysed by nucleoside-diphosphate kinase: CCZ37_03340.

[Reaction sequence 4 (genes listed for only part of it)]
Step 1: UDP => dUDP. Reaction R02018 (CCZ37_05995, CCZ37_05990), as in step 7 of reaction sequence 3.
Step 2: dUDP <=> dUTP. Reaction R02331 (CCZ37_03340), as in step 8 of reaction sequence 3.
Step 3: dUTP => dUMP. Reaction R02100. No gene is listed for this step.
Step 4: dUMP => dTMP. dUMP + 5,10-Methylenetetrahydrofolate <=> Dihydrofolate + dTMP (R02101, EC 2.1.1.45). Catalysed by thymidylate synthase: CCZ37_02970.
Step 5: dTMP => dTDP. ATP + dTMP <=> ADP + dTDP (R02094, EC 2.7.4.9). Catalysed by dTMP kinase: CCZ37_08705.
Step 6: dTDP <=> dTTP. ATP + dTDP <=> ADP + dTTP (R02093, EC 2.7.4.6). Catalysed by nucleoside-diphosphate kinase: CCZ37_03340.

[Further reactions]
* Uracil => UMP. UMP + Diphosphate <=> Uracil + 5-Phospho-alpha-D-ribose 1-diphosphate (R00966, EC 2.4.2.9). Catalysed by uracil phosphoribosyltransferase: CCZ37_09740.
* UMP => Uridine. UMP + H2O <=> Uridine + Orthophosphate (R00963, EC 3.1.3.5, 3.1.3.-). Catalysed by 5'-nucleotidase: CCZ37_15580; 5'/3'-nucleotidase: CCZ37_02190; pyrimidine 5'-nucleotidase: CCZ37_15535; 5'-nucleotidase / UDP-sugar diphosphatase: ushA (CCZ37_09435).
* Uridine => UMP. ATP + Uridine <=> ADP + UMP (R00964, EC 2.7.1.48). Catalysed by uridine kinase: CCZ37_08415.
* UMP => Uracil. UMP + H2O <=> Uracil + D-Ribose 5-phosphate (R12955, EC 3.2.2.10). Catalysed by pyrimidine/purine-5'-nucleotide nucleosidase: CCZ37_03750.
* Uridine => UMP. UTP + Uridine <=> UDP + UMP (R00967). Catalysed by uridine kinase: CCZ37_08415.
* Uridine => UMP. GTP + Uridine <=> GDP + UMP (R00968, EC 2.7.1.48). Catalysed by uridine kinase: CCZ37_08415.
* Uridine => UMP. ITP + Uridine <=> IDP + UMP (R00970). Catalysed by uridine kinase: CCZ37_08415.
* Uridine <=> Uracil. Uridine + Orthophosphate <=> Uracil + alpha-D-Ribose 1-phosphate (R01876, EC 2.4.2.2, 2.4.2.3). Catalysed by uridine phosphorylase: CCZ37_04495, CCZ37_08435; purine/pyrimidine-nucleoside phosphorylase: CCZ37_14150.
* Uridine => UMP. dGTP + Uridine <=> dGDP + UMP (R01880). Catalysed by uridine kinase: CCZ37_08415.
* Uridine => UMP. dTTP + Uridine <=> dTDP + UMP (R02097). Catalysed by uridine kinase: CCZ37_08415.
* Uridine => UMP. dCTP + Uridine <=> dCDP + UMP (R02327). Catalysed by uridine kinase: CCZ37_08415.
* Uridine => UMP. dUTP + Uridine <=> dUDP + UMP (R02332). Catalysed by uridine kinase: CCZ37_08415.
* dUMP => dUDP. ATP + dUMP <=> ADP + dUDP (R02098, EC 2.7.4.9). Catalysed by dTMP kinase: CCZ37_08705.
* dUMP => Deoxyuridine. dUMP + H2O <=> Deoxyuridine + Orthophosphate (R02102, EC 3.1.3.5, 3.1.3.89, 3.1.3.-). Catalysed by 5'-nucleotidase: CCZ37_15580; 5'/3'-nucleotidase: CCZ37_02190; 5'-deoxynucleotidase: CCZ37_08620; pyrimidine 5'-nucleotidase: CCZ37_15535; 5'-nucleotidase / UDP-sugar diphosphatase: ushA.
* Deoxyuridine => dUMP. ATP + Deoxyuridine <=> ADP + dUMP (R02099, EC 2.7.1.21). Catalysed by thymidine kinase: CCZ37_07465.
* Deoxyuridine <=> Uracil. Deoxyuridine + Orthophosphate <=> Uracil + 2-Deoxy-D-ribose 1-phosphate (R02484, EC 2.4.2.3, 2.4.2.4). Catalysed by uridine phosphorylase: CCZ37_04495, CCZ37_08435; thymidine phosphorylase: deoA (CCZ37_10275).
* dTMP => Thymidine. dTMP + H2O <=> Thymidine + Orthophosphate (R01569, EC 3.1.3.5, 3.1.3.89, 3.1.3.-). Catalysed by 5'-nucleotidase: CCZ37_15580; 5'/3'-nucleotidase: CCZ37_02190; 5'-deoxynucleotidase: CCZ37_08620; pyrimidine 5'-nucleotidase: CCZ37_15535; 5'-nucleotidase / UDP-sugar diphosphatase: ushA.
* Thymidine => dTMP. ATP + Thymidine <=> ADP + dTMP (R01567, EC 2.7.1.21). Catalysed by thymidine kinase: CCZ37_07465.
* dTMP => Thymine. dTMP + H2O <=> Thymine + 2-Deoxy-D-ribose 1-phosphate (R12956, EC 3.2.2.10). Catalysed by pyrimidine/purine-5'-nucleotide nucleosidase: CCZ37_03750.
* Thymidine <=> Thymine + 2-Deoxy-D-ribose 1-phosphate. Thymidine + Orthophosphate <=> Thymine + 2-Deoxy-D-ribose 1-phosphate (R01570, EC 2.4.2.2, 2.4.2.4). Catalysed by thymidine phosphorylase: deoA; purine/pyrimidine-nucleoside phosphorylase: CCZ37_14150.
* dTTP => dTMP. dTTP + H2O <=> dTMP + Diphosphate (R11323, EC 3.6.1.9, 3.6.1.-). Catalysed by nucleoside triphosphate diphosphatase: CCZ37_10735; nucleoside triphosphate pyrophosphatase: CCZ37_01580.
* UTP => UMP. UTP + H2O <=> UMP + Diphosphate (R00662, EC 3.6.1.9, 3.6.1.-). Catalysed by nucleoside triphosphate diphosphatase: CCZ37_10735; nucleoside triphosphate pyrophosphatase: CCZ37_01580; UTP pyrophosphatase: CCZ37_05440.
* UTP => dUTP. UTP + Formate <=> dUTP + CO2 + H2O (R11635, EC 1.1.98.6). Catalysed by ribonucleoside-triphosphate reductase (formate): CCZ37_15385.
* CTP => CMP. CTP + H2O <=> CMP + Diphosphate (R00515, EC 3.6.1.9, 3.6.1.-). Catalysed by nucleoside triphosphate diphosphatase: CCZ37_10735; nucleoside triphosphate pyrophosphatase: CCZ37_01580.
* CMP => Cytosine. CMP + H2O <=> Cytosine + D-Ribose 5-phosphate (R00510, EC 3.2.2.10). Catalysed by pyrimidine/purine-5'-nucleotide nucleosidase: CCZ37_03750.
* Cytosine <=> Cytidine. Cytidine + Orthophosphate <=> Cytosine + alpha-D-Ribose 1-phosphate (R02296, EC 2.4.2.2). Catalysed by purine/pyrimidine-nucleoside phosphorylase: CCZ37_14150.
* Cytidine => CMP. ATP + Cytidine <=> ADP + CMP (R00513, EC 2.7.1.48). Catalysed by uridine kinase: CCZ37_08415.
* CMP => Cytidine. CMP + H2O <=> Cytidine + Orthophosphate (R00511, EC 3.1.3.5, 3.1.3.-). Catalysed by 5'-nucleotidase: CCZ37_15580; 5'/3'-nucleotidase: CCZ37_02190; pyrimidine 5'-nucleotidase: CCZ37_15535; 5'-nucleotidase / UDP-sugar diphosphatase: ushA.
* Cytidine => CMP. UTP + Cytidine <=> UDP + CMP (R00516). Catalysed by uridine kinase: CCZ37_08415.
* CMP <=> CDP. ATP + CMP <=> ADP + CDP (R00512, EC 2.7.4.25). Catalysed by CMP/dCMP kinase: CCZ37_08040.
* dCMP => dUMP. dCMP + H2O <=> dUMP + Ammonia (R01663, EC 3.5.4.12). Catalysed by dCMP deaminase: CCZ37_18115.
* dCMP => Deoxycytidine. dCMP + H2O <=> Deoxycytidine + Orthophosphate (R01664, EC 3.1.3.5, 3.1.3.89, 3.1.3.-). Catalysed by 5'-nucleotidase: CCZ37_15580; 5'/3'-nucleotidase: CCZ37_02190; 5'-deoxynucleotidase: CCZ37_08620; pyrimidine 5'-nucleotidase: CCZ37_15535; 5'-nucleotidase / UDP-sugar diphosphatase: ushA.
* dCMP <=> dCDP. ATP + dCMP <=> ADP + dCDP (R01665, EC 2.7.4.25). Catalysed by CMP/dCMP kinase: CCZ37_08040.
* 2'-Deoxy-5-hydroxymethylcytidine-5'-diphosphate => 2'-Deoxy-5-hydroxymethylcytidine-5'-triphosphate. 2'-Deoxy-5-hydroxymethylcytidine-5'-diphosphate + ATP <=> 2'-Deoxy-5-hydroxymethylcytidine-5'-triphosphate + ADP (R00139, EC 2.7.4.6). Catalysed by nucleoside-diphosphate kinase: CCZ37_03340.
* Deoxycytidine => Deoxyuridine. Deoxycytidine + H2O <=> Deoxyuridine + Ammonia (R02485, EC 3.5.4.5). Catalysed by cytidine deaminase: CCZ37_05325.
* Cytidine => CMP. GTP + Cytidine <=> GDP + CMP (R00517, EC 2.7.1.48). Catalysed by uridine kinase: CCZ37_08415.
* Cytidine => CMP. dATP + Cytidine <=> dADP + CMP (R01548). Catalysed by uridine kinase: CCZ37_08415.
* Cytidine => Uridine. Cytidine + H2O <=> Uridine + Ammonia (R01878, EC 3.5.4.5). Catalysed by cytidine deaminase: CCZ37_05325.
* Cytidine => CMP. dGTP + Cytidine <=> dGDP + CMP (R02091). Catalysed by uridine kinase: CCZ37_08415.
* Cytidine => CMP. dCTP + Cytidine <=> dCDP + CMP (R02371). Catalysed by uridine kinase: CCZ37_08415.
* Cytidine => CMP. dUTP + Cytidine <=> dUDP + CMP (R02372). Catalysed by uridine kinase: CCZ37_08415.
* CTP => dCTP. CTP + Formate <=> dCTP + CO2 + H2O (R11636, EC 1.1.98.6). Catalysed by ribonucleoside-triphosphate reductase (formate): CCZ37_15385.
* 2',3'-Cyclic UMP => 3'-UMP. 2',3'-Cyclic UMP + H2O <=> 3'-UMP (R03538, EC 3.1.4.16). Catalysed by 2',3'-cyclic-nucleotide 2'-phosphodiesterase / 3'-nucleotidase: cpdB (CCZ37_11315).
* 3'-UMP => Uridine. 3'-UMP + H2O <=> Uridine + Orthophosphate (R01877, EC 3.1.3.6). Catalysed by 2',3'-cyclic-nucleotide 2'-phosphodiesterase / 3'-nucleotidase: cpdB; 5'/3'-nucleotidase: CCZ37_02190.
* 2',3'-Cyclic CMP => 3'-CMP. 2',3'-Cyclic CMP + H2O <=> 3'-CMP (R03929, EC 3.1.4.16). Catalysed by 2',3'-cyclic-nucleotide 2'-phosphodiesterase / 3'-nucleotidase: cpdB.
* 3'-CMP => Cytidine. 3'-CMP + H2O <=> Cytidine + Orthophosphate (R02370, EC 3.1.3.6). Catalysed by 2',3'-cyclic-nucleotide 2'-phosphodiesterase / 3'-nucleotidase: cpdB; 5'/3'-nucleotidase: CCZ37_02190.

Name of this pathway: Pyrimidine metabolism - Vibrio qinghaiensis
KEGG pathway vqi00240
Class: Metabolism > Nucleotide metabolism

[Modules complete in this genome]
* De novo pyrimidine biosynthesis, glutamine (+ PRPP) => UMP (M00051)
* Pyrimidine ribonucleotide biosynthesis, UMP => UDP/UTP,CDP/CTP (M00052)
* Deoxyribonucleotide biosynthesis, ADP/GDP/CDP/UDP => dATP/dGTP/dCTP/dUTP (M00053)
